Organism: Zostera marina
Source: MapMan bin assignment (PLAZA 5.0)

Component CSN1 (2):
Zosma03g21610 Zosma03g21620

Component CSN2 (1):
Zosma03g30080

Component CSN3 (1):
Zosma02g01110

Component CSN5 (1):
Zosma03g19520

Component CSN6 (1):
Zosma03g08740

Component CSN7 (1):
Zosma02g14990

Component CSN8 (1):
Zosma02g05070

MapMan bin: Protein homeostasis > ubiquitin-proteasome system > ubiquitin-fold protein deconjugation > RUB deconjugation > COP9 signalosome complex
Identifier: 19.2.3.3.1
Parent bin: Protein homeostasis > ubiquitin-proteasome system > ubiquitin-fold protein deconjugation > RUB deconjugation
Child terms with annotated genes: Protein homeostasis > ubiquitin-proteasome system > ubiquitin-fold protein deconjugation > RUB deconjugation > COP9 signalosome complex > component CSN1 (2); Protein homeostasis > ubiquitin-proteasome system > ubiquitin-fold protein deconjugation > RUB deconjugation > COP9 signalosome complex > component CSN2 (1); Protein homeostasis > ubiquitin-proteasome system > ubiquitin-fold protein deconjugation > RUB deconjugation > COP9 signalosome complex > component CSN3 (1); Protein homeostasis > ubiquitin-proteasome system > ubiquitin-fold protein deconjugation > RUB deconjugation > COP9 signalosome complex > component CSN5 (1); Protein homeostasis > ubiquitin-proteasome system > ubiquitin-fold protein deconjugation > RUB deconjugation > COP9 signalosome complex > component CSN6 (1); Protein homeostasis > ubiquitin-proteasome system > ubiquitin-fold protein deconjugation > RUB deconjugation > COP9 signalosome complex > component CSN7 (1); Protein homeostasis > ubiquitin-proteasome system > ubiquitin-fold protein deconjugation > RUB deconjugation > COP9 signalosome complex > component CSN8 (1)
